Organism: Mycetomoellerius zeteki. Proteins placed by automatic annotation (unreviewed entries).

Other members. Genes: ALC60_14702 (A0A151WEL3), ALC60_09994 (A0A151WT93)

Pathway: phospholipid metabolism (lipid metabolism) in Mycetomoellerius zeteki.
